EMBL GEMs Pacificibacter marinus DSM 25228: Central Metabolism
Organism: Pacificibacter marinus DSM 25228
4 reactions and 7 genes.
The model file names no subsystems; reactions are grouped by the subsystem or pathway that their identifiers have in BiGG, VMH, KEGG or MetaCyc, so a group may be only a fragment of its pathway.

- FAD + Glycerol 3-phosphate -> Dihydroxyacetone phosphate + FADH2 in the cytosol. Glycerol-3-phosphate dehydrogenase (FAD) (EC 1.1.99.5), encoded by WP_085848463.1.
- Myo-Inositol + NAD+ -> H+ + NADH + 2-Inosose in the cytosol. Inositol 2-dehydrogenase (EC 1.1.1.18), encoded by WP_085847589.1 or WP_085850099.1 or WP_085850183.1.
- Acetoacetate + Succinyl-CoA -> Acetoacetyl-CoA + Succinate in the cytosol. 3-oxoacid CoA-transferase (Succinyl-CoA: acetoacetate) (EC 2.8.3.5), encoded by WP_085847328.1 or WP_085847329.1 or (WP_085847328.1 and WP_085847329.1).
- ATP + Phosphate + Pyruvate -> AMP + H+ + Phosphoenolpyruvate + Diphosphate in the cytosol. Pyruvate,phosphate dikinase. (EC 2.7.9.1), encoded by WP_085849334.1.